Pathway: Vancomycin resistance - Leuconostoc citreum
KEGG pathway lci01502
Organism: Leuconostoc citreum (Prokaryotes > Bacteria > Bacilli > Leuconostoc)
Derived from the reference map by orthology, which does not show that the pathway is active here.
Class: Human Diseases > Drug resistance: antimicrobial

[Genes]
* ddpX (LCK_00920): D-alanyl-D-alanine dipeptidase [K08641; EC 3.4.13.22]
* ddl (LCK_00212): D-alanine--D-alanine ligase [K01921; EC 6.3.2.4]
* alr1 (LCK_00141): Alanine racemase [K01775; EC 5.1.1.1]
* alr2 (LCK_00225): Alanine racemase [K01775; EC 5.1.1.1]
* murF (LCK_00364): UDP-N-acetylmuramyl pentapeptide synthase [K01929; EC 6.3.2.10]
* mraY (LCK_00527): Phospho-N-acetylmuramoyl-pentapeptide-transferase [K01000; EC 2.7.8.13]
* murG (LCK_00529): Undecaprenyldiphospho-muramoylpentapeptide beta-N-acetylglucosaminyltransferase [K02563; EC 2.4.1.227]
* dacB (LCK_01506): D-alanyl-D-alanine carboxypeptidase [K07260; EC 3.4.17.14]
